Organism: Triticum dicoccoides
Source: MapMan bin assignment (PLAZA 5.0)

Genes assigned to this bin (1):
- TRIDC5AG051070

MapMan bin: RNA processing > pre-mRNA splicing > U12-type-intron-specific minor spliceosome > U11/U12 small nuclear ribonucleoprotein particle (snRNP) > RNA chaperone (U11/U12-31K)
Identifier: 16.2.4.2.3
Parent bin: RNA processing > pre-mRNA splicing > U12-type-intron-specific minor spliceosome > U11/U12 small nuclear ribonucleoprotein particle (snRNP)
